Organism: Limnobaculum parvum HYN0051, genome GCF_003096015.2 (Gammaproteobacteria); 9 of 9 orthologous groups of one pathway present.

- LpxA, Acyl-[acyl carrier protein]--UDP-N-acetylglucosamine O-acyltransferase (COG1043; EC 2.3.1.129): HYN51_RS03345 (WP_108901546.1, 262 aa)
  a (3R)-hydroxyacyl-[ACP] + UDP-N-acetyl-alpha-D-glucosamine = a UDP-3-O-[(3R)-3-hydroxyacyl]-N-acetyl-alpha-D-glucosamine + holo-[ACP]
- LpxC, UDP-3-O-acyl-N-acetylglucosamine deacetylase (COG0774; EC 3.5.1.108): HYN51_RS11515 (WP_192878485.1, 305 aa)
  a UDP-3-O-[(3R)-3-hydroxyacyl]-N-acetyl-alpha-D-glucosamine + H2O = a UDP-3-O-[(3R)-3-hydroxyacyl]-alpha-D-glucosamine + acetate
- LpxD, UDP-3-O-[3-hydroxymyristoyl] glucosamine N-acyltransferase (COG1044; EC 2.3.1.191): HYN51_RS03335 (WP_108901545.1, 341 aa)
  a UDP-3-O-[(3R)-3-hydroxyacyl]-alpha-D-glucosamine + a (3R)-hydroxyacyl-[ACP] = a UDP-2-N,3-O-bis[(3R)-3-hydroxyacyl]-alpha-D-glucosamine + holo-[ACP] + H(+)
- LpxB, Lipid A disaccharide synthetase (COG0763; EC 2.4.1.182): HYN51_RS03350 (WP_108901547.1, 393 aa)
  a lipid X + a UDP-2-N,3-O-bis[(3R)-3-hydroxyacyl]-alpha-D-glucosamine = a lipid A disaccharide + UDP + H(+)
- LpxK, Tetraacyldisaccharide-1-P 4'-kinase (Lipid A 4'-kinase) (COG1663; EC 2.7.1.130): HYN51_RS05785 (WP_108901959.1, 327 aa)
  a lipid A disaccharide + ATP = a lipid IVA + ADP + H(+)
- KdsA, 3-deoxy-D-manno-octulosonic acid (KDO) 8-phosphate synthase (COG2877; EC 2.5.1.55): HYN51_RS08340 (WP_108899609.1, 284 aa)
  D-arabinose 5-phosphate + phosphoenolpyruvate + H2O = 3-deoxy-alpha-D-manno-2-octulosonate-8-phosphate + phosphate
- KdsB, CMP-2-keto-3-deoxyoctulosonic acid synthetase (COG1212; EC 2.7.7.38): HYN51_RS05795 (WP_108901961.1, 250 aa)
  3-deoxy-alpha-D-manno-oct-2-ulosonate + CTP = CMP-3-deoxy-beta-D-manno-octulosonate + diphosphate
- KdtA, 3-deoxy-D-manno-octulosonic-acid transferase (COG1519; EC 2.4.99.12;EC 2.4.99.13): HYN51_RS14940 (WP_192878493.1, 424 aa)
  a lipid IVA + CMP-3-deoxy-beta-D-manno-octulosonate = an alpha-Kdo-(2->6)-lipid IVA + CMP + H(+); an alpha-Kdo-(2->6)-lipid IVA + CMP-3-deoxy-beta-D-manno-octulosonate = an alpha-Kdo-(2->4)-alpha-Kdo-(2->6)-lipid IVA + CMP + H(+)
- LpxP, Palmitoleoyl-ACP: Kdo2-lipid-IV acyltransferase (COG1560; EC 2.3.1.242): HYN51_RS07615 (WP_108899474.1, 308 aa), HYN51_RS08030 (WP_108901996.1, 325 aa), HYN51_RS12780 (WP_108900381.1, 310 aa)
  (9Z)-hexadecenoyl-[ACP] + alpha-Kdo-(2->4)-alpha-Kdo-(2->6)-lipid IVA (E. coli) = (9Z)-hexadecenoyl-(Kdo)2-lipid IVA (E. coli) + holo-[ACP]

Pathway or system: Lipid A biosynthesis.
